Organism: Talaromyces pinophilus. Proteins placed by automatic annotation (unreviewed entries).

Sub-pathway: S-adenosyl-L-methionine from L-methionine
Step 1 of 1: methionine adenosyltransferase (EC 2.5.1.6). Genes: TCE0_042r14567 (A0A6V8HIB3)
  L-methionine + ATP + H2O = S-adenosyl-L-methionine + phosphate + diphosphate [RHEA:21080]

Pathway: S-adenosyl-L-methionine biosynthesis (amino-acid biosynthesis) in Talaromyces pinophilus.
